Organism: Alcaligenes pakistanensis. Proteins placed by automatic annotation (unreviewed entries).

Sub-pathway: L-alanine and anthranilate from L-kynurenine
Step 1 of 1: kynureninase (EC 3.7.1.3). Genes: kynU (GCM10010096_12050, A0A8H9INL0)
  L-kynurenine + H2O = anthranilate + L-alanine + H(+) [RHEA:16813]
  3-hydroxy-L-kynurenine + H2O = 3-hydroxyanthranilate + L-alanine + H(+) [RHEA:25143]

Pathway: L-kynurenine degradation (amino-acid degradation) in Alcaligenes pakistanensis.
